AGORA2 Pseudomonas putida PC2: genome-scale metabolic model of Pseudomonas putida PC2 (version 2.01)
AGORA2 reconstructs the metabolism of human-associated microbes: drafts from KBase/ModelSEED refined with the DEMETER pipeline (Heinken et al. 2023, PMID 36658342).

The model has 1626 reactions, 1396 metabolites and 884 genes. Metabolites by compartment: cytoplasm 1096, extracellular 150, periplasm 150.
Reactions are grouped by the subsystem they have in other AGORA2 strains.

Subsystems (reactions, genes):
- Transport, periplasmatic: 329, 0
- Glycerophospholipid metabolism: 180, 28
- Exchange/demand reaction: 159, 107
- Fatty acid synthesis: 122, 28
- Nucleotide interconversion: 53, 31
- Valine, leucine, and isoleucine metabolism: 45, 42
- Arginine and proline metabolism: 33, 42
- Cell wall biosynthesis: 32, 21
- Lipopolysaccharide biosynthesis: 30, 19
- Vitamin B12 metabolism: 28, 16
- Glycolysis/gluconeogenesis: 28, 36
- Citric acid cycle: 24, 22
- Ubiquinone and other terpenoid-quinone biosynthesis: 22, 8
- Folate metabolism: 22, 20
- Glycine, serine, alanine, and threonine metabolism: 22, 40
- Respiration: 22, 27
- Pentose phosphate pathway: 21, 22
- Methionine and cysteine metabolism: 20, 21
- Phenylalanine metabolism: 20, 28
- Glyoxylate and dicarboxylate metabolism: 20, 26
- Lysine metabolism: 19, 11
- Pyruvate metabolism: 18, 24
- Peptide metabolism: 18, 4
- Histidine metabolism: 18, 28
- NAD metabolism: 17, 17
- Pyrimidine catabolism: 16, 11
- Terpenoid backbone biosynthesis: 14, 8
- Vitamin B6 metabolism: 13, 9
- Vitamin B2 metabolism: 13, 15
- Tryptophan metabolism: 12, 15
- Purine catabolism: 12, 13
- Purine synthesis: 12, 11
- CoA synthesis: 11, 11
- Butanoate metabolism: 10, 13
- Glutamate metabolism: 10, 14
- Alanine and aspartate metabolism: 10, 21
- Fatty acid oxidation: 9, 12
- Thiamine metabolism: 9, 9
- Pyrimidine synthesis: 9, 19
- Heme synthesis: 9, 9
- Glutathione metabolism: 8, 10
- Propanoate metabolism: 8, 17
- Starch and sucrose metabolism: 8, 5
- Sulfur metabolism: 8, 20
- Tyrosine metabolism: 7, 13
- Urea cycle: 7, 8
- Fructose and mannose metabolism: 7, 8
- Aminosugar metabolism: 6, 8
- Nitrogen metabolism: 6, 3
- Benzoate degradation: 5, 10
- Biotin metabolism: 5, 7
- Unassigned: 5, 7
- Beta-alanine metabolism: 4, 12
- Nucleotide salvage pathway: 4, 4
- Ascorbate and aldarate metabolism: 4, 3
- Tetrahydrobiopterin metabolism: 4, 5
- Cholesterol metabolism: 3, 2
- Naphthalene degradation: 3, 1
- Others: 3, 7
- Inositol phosphate metabolism: 3, 1
- ROS detoxification: 3, 13
- Polycyclic aromatic hydrocarbon degradation: 2, 1
- Pentose and glucuronate interconversions: 2, 2
- Transport, extracellular: 2, 2
- Nucleotide sugar metabolism: 2, 3
- Galactose metabolism: 2, 4
- tRNA Charging: 2, 2
- Drug metabolism: 2, 0
- Carbon fixation pathways in prokaryotes: 1, 4
- Phosphonate and phosphinate metabolism: 1, 1
- Aminobenzoate degradation: 1, 4
- Miscellaneous: 1, 2
- Biosynthesis of siderophore group nonribosomal peptides: 1, 4
- Aminophosphonate metabolism: 1, 1
- Oxidative phosphorylation: 1, 1
- Lipoate metabolism: 1, 1
- Selenoamino acid metabolism: 1, 1
- Reactions with no subsystem: 1, 0